Organism: Micromonas pusilla CCMP1545
Source: MpusillaCyc enzyme list, placed on PMN pathways by enzyme name (computationally predicted pathway/genome database)

Reaction steps:
1. chorismate => 4-hydroxybenzoate + pyruvate (EC 4.1.3.40)
   enzyme: chorismate lyase, encoded by GW1.14.442.1, MICPUC2.E_GW1.14.223.1

Genes (2): GW1.14.442.1, MICPUC2.E_GW1.14.223.1

This is the pathway 4-hydroxybenzoate biosynthesis II (bacteria)

Identifier: PWY-5755
Synonyms: p-hydroxybenzoate biosynthesis II
Pathway class: 4-Hydroxybenzoate Biosynthesis
Linked pathways: 4-hydroxybenzoate -> ubiquinol-8 biosynthesis (early decarboxylation)
Evidence in the reference record: experimental
